D-ribose degradation in Mycobacteroides abscessus ATCC 19977

Class: Carbohydrate metabolism. Proteins placed by automatic annotation (unreviewed entries).

Member: deoxyribokinase (EC 2.7.1.229). Genes: deoK (MAB_1617c, B1MMZ0)
  2-deoxy-D-ribose + ATP = 2-deoxy-D-ribose 5-phosphate + ADP + H(+) [RHEA:30871]
